AMP biosynthesis via de novo pathway in Rarobacter faecitabidus

Class: Purine metabolism. Proteins placed by automatic annotation (unreviewed entries).

Sub-pathway: AMP from IMP
Step 1 of 2: adenylosuccinate synthase (EC 6.3.4.4). Genes: purA (FB461_2049, A0A542ZEA8)
  IMP + L-aspartate + GTP = N(6)-(1,2-dicarboxyethyl)-AMP + GDP + phosphate + 2 H(+) [RHEA:15753]
